Organism: Corynebacterium tapiri. Proteins placed by automatic annotation (unreviewed entries).

Member: pyridoxal 5'-phosphate synthase (glutamine hydrolyzing) (EC 4.3.3.6). Genes: pdxS (FHE74_08190, A0A5C4U2G7)
  aldehydo-D-ribose 5-phosphate + D-glyceraldehyde 3-phosphate + L-glutamine = pyridoxal 5'-phosphate + L-glutamate + phosphate + 3 H2O + H(+) [RHEA:31507]
Member: pyridoxal 5'-phosphate synthase (glutamine hydrolyzing) (EC 4.3.3.6); glutaminase (EC 3.5.1.2). Genes: pdxT (FHE74_08195, A0A5C4U2I1)
  aldehydo-D-ribose 5-phosphate + D-glyceraldehyde 3-phosphate + L-glutamine = pyridoxal 5'-phosphate + L-glutamate + phosphate + 3 H2O + H(+) [RHEA:31507]
  L-glutamine + H2O = L-glutamate + NH4(+) [RHEA:15889]

Pathway: pyridoxal 5'-phosphate biosynthesis (cofactor biosynthesis) in Corynebacterium tapiri.
